Pathway: Mycolic acid biosynthesis - Neomoorella humiferrea
KEGG pathway mhui00074
Organism: Neomoorella humiferrea (Prokaryotes > Bacteria > Clostridia > Neomoorella)
The steps and any description are KEGG's general ones. This genome's genes are matched to them by orthology.
Only part of this genome's gene assignments is listed here.
Class: Metabolism > Lipid metabolism

Mycolic acids are alpha-alkyl, beta-hydroxy long-chain fatty acids, which are essential components of the cell walls of mycobacteria and related bacteria such as Nocardia and Rhodococcus. The structures of mycolic acids are composed of a meromycolic chain and an alpha-branch. Functional groups and carbon chain lengths vary depending on the genus, species and strain levels of bacteria. Corynebacteria also synthesize mycolic acids, called corynomycolic acids, which are shorter and less modified than mycobacterial mycolic acids. In mycobacteria, the biosynthetic pathway starts with de novo synthesis and elongation of fatty acids by FAS I and FAS II, respectively. FAS II products undergo further elongation, desaturation and modification to produce meromycolic acids, while carboxylation of very-long-chain acyl-CoA further elongated by FAS I yields carboxyacyl-CoA (alpha-branch). Mycolic beta-ketoester formed by condensation of the activated meromycolic chain and the carboxylated acyl chain, upon reduction, leads to the mature mycolate, TMM (trehalose monomycolate). Mycolyltransferase (Ag85) then catalyzes the transfer of a mycolate from TMM to the cell wall arabinogalactan and to other TMMs to form mAGP and TDM (trehalose dimycolate), respectively.

## Reactions
* Malonyl-CoA + Acyl-carrier protein => Malonyl-[acyl-carrier protein]. Malonyl-CoA + Acyl-carrier protein <=> CoA + Malonyl-[acyl-carrier protein] (R01626, EC 2.3.1.39). Catalysed by [acyl-carrier-protein] S-malonyltransferase: fabD (MHLNE_09600).
